Pathway: DNA replication - Clostridium beijerinckii NCIMB 8052
KEGG pathway cbe03030
Organism: Clostridium beijerinckii NCIMB 8052 (Prokaryotes > Bacteria > Clostridia > Clostridium)
Derived from the reference map by orthology, which does not show that the pathway is active here.
Class: Genetic Information Processing > Replication and repair

Genes:
* Cbei_1013: Exonuclease, RNase T and DNA polymerase III [K02342; EC 2.7.7.7]
* Cbei_4853: DNA polymerase III, alpha subunit [K02337; EC 2.7.7.7]
* Cbei_3203: DNA polymerase III, alpha subunit [K03763; EC 2.7.7.7]
* Cbei_4951: DNA polymerase III, subunits gamma and tau [K02343; EC 2.7.7.7]
* Cbei_0115: DNA polymerase III delta' subunit [K02341; EC 2.7.7.7]
* Cbei_0820: DNA polymerase III, delta subunit [K02340; EC 2.7.7.7]
* Cbei_0002: DNA polymerase III, beta subunit [K02338; EC 2.7.7.7]
* Cbei_5079: replicative DNA helicase [K02314; EC 5.6.2.3]
* Cbei_0852: DNA primase [K02316; EC 2.7.7.101]
* Cbei_4878: single-strand binding protein [K03111]
* Cbei_5085: single-strand binding protein [K03111]
* Cbei_2486: ribonuclease H [K03469; EC 3.1.26.4]
* Cbei_1182: Ribonuclease H [K03470; EC 3.1.26.4]
* Cbei_0801: DNA polymerase I [K02335; EC 2.7.7.7]
* Cbei_0352: DNA ligase, NAD-dependent [K01972; EC 6.5.1.2]
